Pathway: Glycosaminoglycan biosynthesis - heparan sulfate / heparin - Lonchura striata (white-rumped munia)
KEGG pathway lsr00534
Organism: Lonchura striata (white-rumped munia) (Eukaryotes > Animals > Birds > Passeriformes)
The steps and any description are KEGG's general ones. This genome's genes are matched to them by orthology.
Class: Metabolism > Glycan biosynthesis and metabolism

Glycosaminoglycan biosynthesis, heparan sulfate backbone (module M00059, complete in this genome):
(1) (Gal)2 (GlcA)1 (Xyl)1 (Ser)1 => (Gal)2 (GlcA)1 (GlcNAc)1 (Xyl)1 (Ser)1. UDP-N-acetyl-D-glucosamine + G00157 <=> UDP + G00162 (R05930, EC 2.4.1.223). Catalysed by alpha-1,4-N-acetylglucosaminyltransferase EXTL2: EXTL2 (110477488); alpha-1,4-N-acetylglucosaminyltransferase EXTL3: EXTL3 (110476418).
(2) (Gal)2 (GlcA)1 (GlcNAc)1 (Xyl)1 (Ser)1 => (Gal)2 (GlcA)2 (GlcNAc)1 (Xyl)1 (Ser)1. UDP-D-glucuronate + G00162 <=> UDP + G00163 (R05935, EC 2.4.1.225). Catalysed by glucuronyl/N-acetylglucosaminyl transferase EXT1: EXTL1 (110472893), EXT1 (110479282); glucuronyl/N-acetylglucosaminyl transferase EXT2: EXT2 (110472037).
(3) (Gal)2 (GlcA)2 (GlcNAc)1 (Xyl)1 (Ser)1 => (Gal)2 (GlcA)2 (GlcNAc)2 (Xyl)1 (Ser)1. UDP-N-acetyl-D-glucosamine + G00163 <=> UDP + G00164 (R05936, EC 2.4.1.224). Catalysed by alpha-1,4-N-acetylglucosaminyltransferase EXTL3: EXTL3.

Glycosaminoglycan biosynthesis, linkage tetrasaccharide (module M00057, partly present):
(1) [Protein]-L-serine => (Xyl)1 (Ser)1. UDP-D-xylose + [Protein]-L-serine <=> UDP + G00154 (R05925, EC 2.4.2.26). Catalysed by protein xylosyltransferase: XYLT1 (110475558), XYLT2 (110484259).
(2) (Xyl)1 (Ser)1 => (Gal)1 (Xyl)1 (Ser)1. UDP-D-galactose + G00154 <=> UDP + G00155 (R05926, EC 2.4.1.133). Catalysed by xylosylprotein 4-beta-galactosyltransferase: B4GALT7 (110470811).
(3) (Gal)1 (Xyl)1 (Ser)1 => (Gal)2 (Xyl)1 (Ser)1. UDP-D-galactose + G00155 <=> UDP + G00156 (R05927, EC 2.4.1.134). Catalysed by galactosylxylosylprotein 3-beta-galactosyltransferase: B3GALT6 (110474385).
(4) (Gal)2 (Xyl)1 (Ser)1 => (Gal)2 (GlcA)1 (Xyl)1 (Ser)1. Reaction R05928. No gene is listed for this step.

Further reactions:
  G00164 + UDP-D-glucuronate <=> G00165 + UDP (R10138, EC 2.4.1.225). Catalysed by glucuronyl/N-acetylglucosaminyl transferase EXT1: EXTL1, EXT1; glucuronyl/N-acetylglucosaminyl transferase EXT2: EXT2.
  G00165 + UDP-N-acetyl-D-glucosamine <=> G13062 + UDP (R10139, EC 2.4.1.224). Catalysed by glucuronyl/N-acetylglucosaminyl transferase EXT1: EXTL1, EXT1; glucuronyl/N-acetylglucosaminyl transferase EXT2: EXT2.

Other genes on the map:
  NDST1 (110482718): bifunctional heparan sulfate N-deacetylase/N-sulfotransferase 1 [K02576; EC 3.5.1.-, 2.8.2.8]
  NDST2 (110480711): bifunctional heparan sulfate N-deacetylase/N-sulfotransferase 2 isoform X1 [K02577; EC 3.5.1.-, 2.8.2.8]
  110484356: bifunctional heparan sulfate N-deacetylase/N-sulfotransferase 3 [K02578; EC 3.5.1.-, 2.8.2.8]
  NDST4 (110471174): bifunctional heparan sulfate N-deacetylase/N-sulfotransferase 4 [K02579; EC 3.5.1.-, 2.8.2.8]
  GLCE (110477573): D-glucuronyl C5-epimerase [K01793; EC 5.1.3.17]
  HS2ST1 (110468632): heparan sulfate 2-O-sulfotransferase 1 [K02513; EC 2.8.2.-]
  HS6ST1 (110474548): heparan-sulfate 6-O-sulfotransferase 1 [K02514; EC 2.8.2.-]
  HS6ST2 (110480488): heparan-sulfate 6-O-sulfotransferase 2 [K08102; EC 2.8.2.-]
  HS6ST3 (110470561): heparan-sulfate 6-O-sulfotransferase 3 [K08103; EC 2.8.2.-]
  110473696: heparan sulfate glucosamine 3-O-sulfotransferase 1 [K01024; EC 2.8.2.23]
  HS3ST1 (110484032): heparan sulfate glucosamine 3-O-sulfotransferase 1 [K01024; EC 2.8.2.23]
  HS3ST2 (110477749): heparan sulfate glucosamine 3-O-sulfotransferase 2 [K07808; EC 2.8.2.29]
  110474899: heparan sulfate glucosamine 3-O-sulfotransferase 3A1 [K07809; EC 2.8.2.30]
  110475155: heparan sulfate glucosamine 3-O-sulfotransferase 3B1 [K07809; EC 2.8.2.30]
  HS3ST5 (110484659): heparan sulfate glucosamine 3-O-sulfotransferase 5 [K08104; EC 2.8.2.23]

Modules complete in this genome:
  Glycosaminoglycan biosynthesis, heparan sulfate backbone (M00059)
